Nitrate reduction (assimilation) in Methylobacillus rhizosphaerae

Class: Nitrogen metabolism. Proteins placed by automatic annotation (unreviewed entries).

Other members. Genes: SAMN05192560_1712 (A0A239A743)
